Organism: Buttiauxella brennerae ATCC 51605. Proteins placed by automatic annotation (unreviewed entries).

Member: glycerol-3-phosphate dehydrogenase [NAD(P)(+)] (EC 1.1.1.94); glycerol-3-phosphate dehydrogenase (NAD(+)) (EC 1.1.1.8). Genes: gpsA (M975_3887, A0A1B7IGE1)
  sn-glycerol 3-phosphate + NAD(+) = dihydroxyacetone phosphate + NADH + H(+) [RHEA:11092]
  sn-glycerol 3-phosphate + NADP(+) = dihydroxyacetone phosphate + NADPH + H(+) [RHEA:11096]

Pathway: glycerophospholipid metabolism (membrane lipid metabolism) in Buttiauxella brennerae ATCC 51605.
